Predicted complex ANKS1B-DAB2IP
Organism: Homo sapiens
Complex Portal accession: CPX-21587

Components:
DAB2IP (Disabled homolog 2-interacting protein, UniProt Q5VWQ8)
ANKS1B (Ankyrin repeat and sterile alpha motif domain-containing protein 1B, UniProt Q7Z6G8)

hu.MAP: huMAP3_06066.1
Evidence: machine learning method evidence used in automatic assertion (ECO:0008004)